Organism: Zea mays

Ligands in cell-cell communication lists:
1. A0A1D6KR63: listed by PlantPhoneDB; from orthologs
2. A0A3L6E1W8: listed by PlantPhoneDB; from orthologs
3. B4F999: listed by PlantPhoneDB; from orthologs
4. B4G1H3: listed by PlantPhoneDB; from orthologs
5. Q1EPX7: listed by PlantPhoneDB; from orthologs

Receptor: B6SST3